pentose phosphate pathway (oxidative branch) I

Organism: Calotropis gigantea
Source: CgiganteaCyc enzyme list, placed on PMN pathways by enzyme name (computationally predicted pathway/genome database)

Reactions in order:
1. D-glucopyranose 6-phosphate + NADP+ => 6-phospho D-glucono-1,5-lactone + NADPH + H+ (EC 1.1.1.49; GLU6PDEHYDROG-RXN)
   enzyme: NADP+-dependent glucose-6-phosphate dehydrogenase, encoded by CAL_G011758, CAL_G010251, CAL_G016826, CAL_G004159
2. 6-phospho D-glucono-1,5-lactone + H2O => H+ + D-gluconate 6-phosphate (EC 3.1.1.31; 6PGLUCONOLACT-RXN)
   enzyme: 6-phosphogluconolactonase, encoded by CAL_G008525, CAL_G003670, CAL_G008526
3. D-gluconate 6-phosphate + NADP+ => D-ribulose 5-phosphate + CO2 + NADPH (EC 1.1.1.44; RXN-9952)
   enzyme: 6-phosphogluconate dehydrogenase, decarboxylating, encoded by CAL_G012049, CAL_G005426

Genes (9): CAL_G011758, CAL_G010251, CAL_G016826, CAL_G004159, CAL_G008525, CAL_G003670, CAL_G008526, CAL_G012049, CAL_G005426

Identifier: OXIDATIVEPENT-PWY
Pathway class: Pentose Phosphate Pathways
Part of: pentose phosphate pathway
Linked pathways: D-ribulose 5-phosphate -> pentose phosphate pathway (non-oxidative branch); D-gluconate 6-phosphate -> Entner-Doudoroff shunt
Evidence in the reference record: experimental

Summary (from the reference record of this pathway):
General Information: The pentose phosphate pathway is an alternative way of oxidizing glucose. This oxidation is coupled with NADPH synthesis. The pathway has two primary reaction sequences: the pentose phosphate pathway (oxidative branch) I and the pentose phosphate pathway (non-oxidative branch). In the former (the branch represented here), β-D-glucose 6-phosphate is oxidized to D-ribulose 5-phosphate; this step is the source of reducing equivalents for biosynthesis reactions in the shape of NADPH. The subsequent non-oxidative portion represents a series of transaldolase and transketolase reactions, in which D-ribulose 5-phosphate is converted into β-D-fructofuranose 6-phosphate and D-glyceraldehyde 3-phosphate. As a result this pathway is a source of reducing power and is also important for the conversion of hexoses to pentoses. This pathway is usually understood to be cytosolic. However, it was shown in spinach that the complete set of pentose phosphate pathway enzymes could be found in the chloroplasts of leaf cells, whereas only enzymes covering the first two steps of the pathway could be found in the cytosol [PMID 12228497].
